Organism: Deinococcus psychrotolerans. Proteins placed by automatic annotation (unreviewed entries).

Sub-pathway: pyridoxal 5'-phosphate from pyridoxal
Step 1 of 1: pyridoxal kinase (EC 2.7.1.35). Genes: pdxY (EHF33_09295, A0A3G8YDI3)
  pyridoxal + ATP = pyridoxal 5'-phosphate + ADP + H(+) [RHEA:10224]

Sub-pathway: pyridoxal 5'-phosphate from pyridoxine 5'-phosphate
Step 1 of 1: pyridoxal 5'-phosphate synthase (EC 1.4.3.5). Genes: pdxH (EHF33_13210, A0A3G8YF36)
  pyridoxine 5'-phosphate + O2 = pyridoxal 5'-phosphate + H2O2 [RHEA:15149]
  pyridoxamine 5'-phosphate + O2 + H2O = pyridoxal 5'-phosphate + H2O2 + NH4(+) [RHEA:15817]

Pathway: pyridoxal 5'-phosphate salvage (cofactor metabolism) in Deinococcus psychrotolerans.
